# Teichoic acid biosynthesis - Brucella melitensis bv. 1 16M
KEGG pathway bmel00552
Organism: Brucella melitensis bv. 1 16M (Prokaryotes > Bacteria > Alphaproteobacteria > Brucella)
The steps and any description are KEGG's general ones. This genome's genes are matched to them by orthology.
Class: Metabolism > Glycan biosynthesis and metabolism

Teichoic acids (TAs) are a class of cell surface glycopolymers found in the cell wall of Gram-positive bacteria. They are anionic polymers consisting of glycerol phosphate (GroP) or ribitol phosphate (RboP) repeat units linked by phosphodiester bonds. There are two types of teichoic acids: wall teichoic acid (WTA), which is attached to peptidoglycan by a disaccharide linkage unit, and lipoteichoic acid (LTA), which is attached to the plasma membrane by the Glc-DAG anchor. The repat units of both WTA and LTA may further be modified by glycosyl residues and/or D-alanine esters, generating structural variations.

## Reactions
  di-trans,poly-cis-Undecaprenyl diphosphate => di-trans,poly-cis-Undecaprenyl phosphate. di-trans,poly-cis-Undecaprenyl diphosphate + H2O <=> di-trans,poly-cis-Undecaprenyl phosphate + Orthophosphate (R05627, EC 3.6.1.27). Catalysed by undecaprenyl-diphosphatase: uppP (DK63_2984).
  UDP-N-acetyl-D-glucosamine + di-trans,poly-cis-Undecaprenyl phosphate => N-Acetyl-alpha-D-glucosaminyl-diphospho-ditrans,octacis-undecaprenol. UDP-N-acetyl-D-glucosamine + di-trans,poly-cis-Undecaprenyl phosphate <=> N-Acetyl-alpha-D-glucosaminyl-diphospho-ditrans,octacis-undecaprenol + UMP (R12859, EC 2.7.8.33). Catalysed by UDP-GlcNAc:undecaprenyl-phosphate/decaprenyl-phosphate GlcNAc-1-phosphate transferase: DK63_2409.
